Organism: Pisum sativum
Source: MapMan bin assignment (PLAZA 5.0)

Kinase (1):
Psat5g091440

Transporter (1):
Psat1g169480

MapMan bin: Secondary metabolism > terpenoids > methylerythritol phosphate (MEP) pathway > 1-deoxy-d-xylulose 5-phosphate import
Identifier: 9.1.2.1
Parent bin: Secondary metabolism > terpenoids > methylerythritol phosphate (MEP) pathway
Child terms with annotated genes: Secondary metabolism > terpenoids > methylerythritol phosphate (MEP) pathway > 1-deoxy-d-xylulose 5-phosphate import > D-xylulose kinase (1); Secondary metabolism > terpenoids > methylerythritol phosphate (MEP) pathway > 1-deoxy-d-xylulose 5-phosphate import > D-xylulose 5-phosphate transporter (1)
